DNA replication in Fodinibius sediminis

Class: Genetic information processing. Proteins placed by automatic annotation (unreviewed entries).

Member: ribonucleoside-diphosphate reductase (EC 1.17.4.1). Genes: SAMN06265218_10210 (A0A521AYL5), SAMN06265218_10211 (A0A521AZJ3)
  a 2'-deoxyribonucleoside 5'-diphosphate + [thioredoxin]-disulfide + H2O = a ribonucleoside 5'-diphosphate + [thioredoxin]-dithiol [RHEA:23252]
